Organism: Drosophila melanogaster

Inferred computationally, by protein orthology, from the curated human pathway; names of forms and residue numbers follow that pathway's proteins.

Steps, following the curated links (steps without a link are placed after those that make their inputs):

1. I(1,3,4)P3 is dephosphorylated to I(3,4)P2 by INPP1 in the cytosol
Equation: H2O + I(1,3,4)P3 => I(3,4)P2 + Pi
Compartment: cytosol
Catalyst: INPP1:Mg2+, inositol-1,3,4-trisphosphate 1-phosphatase activity (EC 3.1.3)
Where:
  I(1,3,4)P3 = 1D-myo-inositol 1,3,4-trisphosphate(6-)
  I(3,4)P2 = 1D-myo-inositol 3,4-biphosphate(4-)
  INPP1:Mg2+ = complex of Mg2+, INPP1 (Ipp)
References, PMID: 8390685
Follows, from another pathway: I(1,3,4,5)P4 is dephosphorylated to I(1,3,4)P3 by INPP5[3]/ITPK1 in the cytosol; I(1,3,4,5)P4 is dephosphorylated to I(1,3,4)P3 by INPP5B at the plasma membrane
Followed by: step 2

2. I(3,4)P2 is dephosphorylated to I3P by INPP4A/B in the cytosol
Equation: I(3,4)P2 + H2O => I3P + Pi
Compartment: cytosol
Catalyst: CG1846 (CG42271), inositol-3,4-bisphosphate 4-phosphatase activity (EC 3.1.3)
Where:
  I3P = 1D-myo-inositol 3-phosphate(2-)
References, PMID: 9295334, 7608176
Followed by: step 5

3. I(1,4,5)P3 is dephosphorylated to I(1,4)P2 by INPP5A/B at the plasma membrane
Equation: H2O + IP3 => I(1,4)P2 + Pi
Compartment: cytosol
Catalyst: INPP5A/B [plasma membrane], inositol-1,4,5-trisphosphate 5-phosphatase activity (EC 3.1.3.56)
Where:
  IP3 = 1D-myo-inositol 1,4,5-trisphosphate(6-)
  I(1,4)P2 = 1D-myo-inositol 1,4-bisphosphate(4-)
  INPP5A/B = any of 5PtaseI, Ocrl
References, PMID: 15474001, 8006039, 1718960, 7721860
Follows, from another pathway: PI(4,5)P2 is hydrolysed to I(1,4,5)P3 and DAG by cytosolic PLC[2] at the plasma membrane; PI(4,5)P2 is hydrolysed to I(1,4,5)P3 and DAG by tethered PLC[1] at the plasma membrane; PL(C)D4:3xCa2+ hydrolse PI(4,5)P2 to I(1,4,5)P3 and DAG at the ER membrane; I(1,3,4,5)P4 is dephosphorylated to I(1,4,5)P3 by PTEN in the cytosol
Followed by: step 8

4. Glc6P is isomerised to I3P by ISYNA1 in the cytosol
Equation: Glc6P => I3P
Compartment: cytosol
Catalyst: ISYNA1:NAD+, inositol-3-phosphate synthase activity (EC 5.5.1.4)
Where:
  Glc6P = D-glucopyranose 6-phosphate(2-)
  ISYNA1:NAD+ = complex of ISYNA1 (Inos), NAD
References, PMID: 15024000
Followed by: step 5

5. I3P is dephosphorylated to Ins by IMPA1/2 in the cytosol
Equation: I3P + H2O => Ins + Pi
Compartment: cytosol
Catalyst: IMPA1/2, inositol monophosphate 3-phosphatase activity (EC 3.1.3.25)
Where:
  Ins = myo-inositol
  IMPA1/2 = any of IMPA1 dimer, IMPA2 dimer
  IMPA1 dimer = complex of 2 IMPA1:Mg2+
  IMPA1:Mg2+ = complex of Mg2+, IMPA1 (CG9391)
  IMPA2 dimer = complex of 2 IMPA2:Mg2+
  IMPA2:Mg2+ = complex of Mg2+, Homologues of IMPA2
  Homologues of IMPA2 = any of IMPA2 (CG9391), IMPA2 (CG9389), IMPA2 (CG17026), IMPA2 (CG17029), IMPA2 (CG17028), IMPA2 (CG17027)
References, PMID: 17068342
Followed by: step 6

6. MIOX oxidises Ins to GlcA
Equation: Ins + O2 => H2O + GlcA + H+
Compartment: cytosol
Catalyst: MIOX:2xFe2+, inositol oxygenase activity (EC 1.13.99.1)
Where:
  GlcA = D-glucopyranuronate
  MIOX:2xFe2+ = complex of MIOX, 2 Fe2+
References, PMID: 15504367, 18364358

7. I(1,4,5)P3 is dephosphorylated to I(1,4)P2 by INPP5(4) in the cytosol
Equation: H2O + IP3 => I(1,4)P2 + Pi
Compartment: cytosol
Catalyst: INPP5(4), inositol-1,4,5-trisphosphate 5-phosphatase activity (EC 3.1.3.56)
Where:
  INPP5(4) = any of OCRL, INPP5J (CG9784), Synj
References, PMID: 15474001, 9430698, 10593988, 7761412
Follows, from another pathway: PI(4,5)P2 is hydrolysed to I(1,4,5)P3 and DAG by cytosolic PLC[2] at the plasma membrane; PI(4,5)P2 is hydrolysed to I(1,4,5)P3 and DAG by tethered PLC[1] at the plasma membrane; PL(C)D4:3xCa2+ hydrolse PI(4,5)P2 to I(1,4,5)P3 and DAG at the ER membrane; I(1,3,4,5)P4 is dephosphorylated to I(1,4,5)P3 by PTEN in the cytosol
Followed by: step 8

8. I(1,4)P2 is dephosphorylated to I4P by INPP1 in the cytosol
Equation: H2O + I(1,4)P2 => I4P + Pi
Compartment: cytosol
Catalyst: INPP1:Mg2+, inositol-1,4-bisphosphate 1-phosphatase activity (EC 3.1.3.57)
Where:
  I4P = 1D-myo-inositol 4-phosphate(2-)
References, PMID: 8390685
Followed by: step 9

9. I4P is dephosphorylated to Ins by IMPA1/2 in the cytosol
Equation: I4P + H2O => Ins + Pi
Compartment: cytosol
Catalyst: IMPA1/2, inositol monophosphate 4-phosphatase activity (EC 3.1.3.25)
References, PMID: 17068342

10. I(1,3,4)P3 is dephosphorylated to I(1,3)P2 by INPP4A/B in the cytosol
Equation: H2O + I(1,3,4)P3 => I(1,3)P2 + Pi
Compartment: cytosol
Catalyst: CG1846 (CG42271), inositol-1,3,4-trisphosphate 4-phosphatase activity (EC 3.1.3)
Where:
  I(1,3)P2 = 1D-myo-inositol 1,3-biphosphate(4-)
References, PMID: 9295334, 7608176
Follows, from another pathway: I(1,3,4,5)P4 is dephosphorylated to I(1,3,4)P3 by INPP5[3]/ITPK1 in the cytosol; I(1,3,4,5)P4 is dephosphorylated to I(1,3,4)P3 by INPP5B at the plasma membrane

11. I1P is dephosphorylated to Ins by IMPA1/2 in the cytosol
Equation: I1P + H2O => Ins + Pi
Compartment: cytosol
Catalyst: IMPA1/2, inositol monophosphate 1-phosphatase activity (EC 3.1.3.25)
Where:
  I1P = 1D-myo-inositol 1-phosphate(2-)
References, PMID: 17068342, 1377913

Genes (14): 5PtaseI, CG17026, CG17027, CG17028, CG17029, CG42271, CG9389, CG9391, CG9784, Inos, Ipp, Miox, Ocrl, Synj

These steps make up the pathway: Synthesis of IP2, IP, and Ins in the cytosol
Reactome R-DME-1855183; GO: inositol phosphate metabolic process (GO:0043647)

Part of: Inositol phosphate metabolism

References, PMID: 17068342, 11331907, 20414202, 15024000